Organism: Penicillium italicum. Proteins placed by automatic annotation (unreviewed entries).

Sub-pathway: betaine aldehyde from choline (monooxygenase route)
Step 1 of 1: choline monooxygenase (EC 1.14.15.7). Genes: PITC_042590 (A0A0A2KSB8), PITC_063160 (A0A0A2L3P3), PITC_031240 (A0A0A2L4Z8), PITC_099920 (A0A0A2L5Q8), PITC_081660 (A0A0A2L8F7)
  choline + 2 reduced [2Fe-2S]-[ferredoxin] + O2 + 2 H(+) = betaine aldehyde hydrate + 2 oxidized [2Fe-2S]-[ferredoxin] + H2O [RHEA:17769]

Pathway: betaine biosynthesis via choline pathway (amine and polyamine biosynthesis) in Penicillium italicum.
